TMEM109
Organism: Homo sapiens

Predicted complexes listed under this subunit:
1. TMEM109, RMND1 [hu.MAP]
2. TMEM43, TMEM109 [hu.MAP2]
3. MMGT1, BRI3BP, TMEM43, TMEM109 [hu.MAP2]